Organism: Homo sapiens

Components:
- ZNF354A (Zinc finger protein 354A, UniProt O60765)
- ZNF189 (Zinc finger protein 189, UniProt O75820)
- RPL30 (Large ribosomal subunit protein eL30, UniProt P62888)
- ZNF800 (Zinc finger protein 800, UniProt Q2TB10)
- ZFP62 (Zinc finger protein 62 homolog, UniProt Q8NB50)
- ZNF48 (Zinc finger protein 48, UniProt Q96MX3)
- ZNF184 (Zinc finger protein 184, UniProt Q99676)

hu.MAP: huMAP3_05038.1
Evidence: machine learning method evidence used in automatic assertion (ECO:0008004)

Complex: Predicted complex RPL30-ZFP62-ZNF184-ZNF189 and others
Complex Portal accession: CPX-16765